MapMan bin: Protein modification > phosphorylation > protein serine/threonine phosphatase superfamily > PPP Fe-Zn-dependent phosphatase families
Species: Chlamydomonas reinhardtii
Database: MapMan bin assignment (PLAZA 5.0)
Identifier: 18.4.25.1
Parent bin: Protein modification > phosphorylation > protein serine/threonine phosphatase superfamily
Child terms with annotated genes: Protein modification > phosphorylation > protein serine/threonine phosphatase superfamily > PPP Fe-Zn-dependent phosphatase families > PP1-class phosphatase (1); Protein modification > phosphorylation > protein serine/threonine phosphatase superfamily > PPP Fe-Zn-dependent phosphatase families > PP2A-class  phosphatase complexes (7); Protein modification > phosphorylation > protein serine/threonine phosphatase superfamily > PPP Fe-Zn-dependent phosphatase families > PP4-class phosphatase complex (3); Protein modification > phosphorylation > protein serine/threonine phosphatase superfamily > PPP Fe-Zn-dependent phosphatase families > PP5-class phosphatase (1); Protein modification > phosphorylation > protein serine/threonine phosphatase superfamily > PPP Fe-Zn-dependent phosphatase families > PP6-class phosphatase (1); Protein modification > phosphorylation > protein serine/threonine phosphatase superfamily > PPP Fe-Zn-dependent phosphatase families > PP7-class phosphatase (1); Protein modification > phosphorylation > protein serine/threonine phosphatase superfamily > PPP Fe-Zn-dependent phosphatase families > PPKL-class phosphatase (BSU/BSL) (1); Protein modification > phosphorylation > protein serine/threonine phosphatase superfamily > PPP Fe-Zn-dependent phosphatase families > Shewanella-like phosphatase (SLP) (2)

Protein modification > phosphorylation > protein serine/threonine phosphatase superfamily > PPP Fe-Zn-dependent phosphatase families > PP1-class phosphatase (1):
CHLRE_06g292550v5

Protein modification > phosphorylation > protein serine/threonine phosphatase superfamily > PPP Fe-Zn-dependent phosphatase families > PP2A-class  phosphatase complexes (7):
CHLRE_03g199983v5, CHLRE_06g260600v5, CHLRE_01g036150v5, CHLRE_01g047900v5, CHLRE_01g055420v5, CHLRE_11g477300v5, CHLRE_13g567800v5

Protein modification > phosphorylation > protein serine/threonine phosphatase superfamily > PPP Fe-Zn-dependent phosphatase families > PP4-class phosphatase complex (3):
CHLRE_17g701300v5, CHLRE_10g463700v5, CHLRE_12g494900v5

Protein modification > phosphorylation > protein serine/threonine phosphatase superfamily > PPP Fe-Zn-dependent phosphatase families > PP5-class phosphatase (1):
CHLRE_07g326800v5

Protein modification > phosphorylation > protein serine/threonine phosphatase superfamily > PPP Fe-Zn-dependent phosphatase families > PP6-class phosphatase (1):
CHLRE_06g308350v5

Protein modification > phosphorylation > protein serine/threonine phosphatase superfamily > PPP Fe-Zn-dependent phosphatase families > PP7-class phosphatase (1):
- CHLRE_12g500350v5 (uncharacterized protein)

Protein modification > phosphorylation > protein serine/threonine phosphatase superfamily > PPP Fe-Zn-dependent phosphatase families > PPKL-class phosphatase (BSU/BSL) (1):
CHLRE_01g050850v5

Protein modification > phosphorylation > protein serine/threonine phosphatase superfamily > PPP Fe-Zn-dependent phosphatase families > Shewanella-like phosphatase (SLP) (2):
CHLRE_03g185200v5 CHLRE_17g718800v5
